Organism: Conidiobolus coronatus NRRL 28638. Proteins placed by automatic annotation (unreviewed entries).

Sub-pathway: 4-aminobenzoate from chorismate
Step 1 of 2: aminodeoxychorismate synthase (EC 2.6.1.85). Genes: CONCODRAFT_49412 (A0A137P6W4)
  chorismate + L-glutamine = 4-amino-4-deoxychorismate + L-glutamate [RHEA:11672]

Sub-pathway: 7,8-dihydrofolate from 2-amino-4-hydroxy-6-hydroxymethyl-7,8-dihydropteridine diphosphate and 4-aminobenzoate
Step 1 of 2: dihydropteroate synthase (EC 2.5.1.15); 2-amino-4-hydroxy-6-hydroxymethyldihydropteridine diphosphokinase (EC 2.7.6.3); dihydroneopterin aldolase (EC 4.1.2.25). Genes: CONCODRAFT_79333 (A0A137P2Z7)
  (7,8-dihydropterin-6-yl)methyl diphosphate + 4-aminobenzoate = 7,8-dihydropteroate + diphosphate [RHEA:19949]
  6-hydroxymethyl-7,8-dihydropterin + ATP = (7,8-dihydropterin-6-yl)methyl diphosphate + AMP + H(+) [RHEA:11412]
  7,8-dihydroneopterin = 6-hydroxymethyl-7,8-dihydropterin + glycolaldehyde [RHEA:10540]

Pathway: tetrahydrofolate biosynthesis (cofactor biosynthesis) in Conidiobolus coronatus NRRL 28638.
